Organism: Rattus norvegicus (translated from human by orthology)

Regulation collected from pathway and interaction resources:
- A0A0G2JSI8 regulates transcription of [this gene product] [HTRIdb; PMID 20610535]

Target: Atp1b3
Identifier: Q63377
Protein name: Sodium/potassium-transporting ATPase subunit beta-3